Selenocysteinyl-tRNA(Sec) biosynthesis in Plasmodium vivax Sal-1

Class: Aminoacyl-tRNA biosynthesis. Proteins placed by automatic annotation (unreviewed entries).

Sub-pathway: selenocysteinyl-tRNA(Sec) from L-seryl-tRNA(Sec) (archaeal/eukaryal route)
Step 2 of 2: O-phospho-L-seryl-tRNA(Sec):L-selenocysteinyl-tRNA synthase (EC 2.9.1.2). Genes: PVX_084285 (A5K0F0)
  O-phospho-L-seryl-tRNA(Sec) + selenophosphate + H2O = L-selenocysteinyl-tRNA(Sec) + 2 phosphate [RHEA:25041]
